Organism: Neobacillus massiliamazoniensis. Proteins placed by automatic annotation (unreviewed entries).

Sub-pathway: spermidine from putrescine
Step 1 of 1: spermidine synthase (EC 2.5.1.16). Genes: speE (BN000_02527, A0A0U1NX40)
  S-adenosyl 3-(methylsulfanyl)propylamine + putrescine = S-methyl-5'-thioadenosine + spermidine + H(+) [RHEA:12721]

Pathway: spermidine biosynthesis (amine and polyamine biosynthesis) in Neobacillus massiliamazoniensis.
